Efferocytosis - Equus przewalskii (Przewalski's horse)
KEGG pathway epz04148
Organism: Equus przewalskii (Przewalski's horse) (Eukaryotes > Animals > Mammals > Perissodactyla)
The steps and any description are KEGG's general ones. This genome's genes are matched to them by orthology.
Class: Cellular Processes > Transport and catabolism

## Interactions and regulation (reference wiring, genes placed by orthology)
CASP3 activates XKR9 group (XKR9, XKR4, XKR7, XKR6).
CASP3 inhibits ATP8A2 group (ATP8A2, ATP8A1, ATP11A, ATP11B, ATP11C).
XKR9 group binds BSG.
XKR9 group changes state to Phosphatidylserine.
Phosphatidylserine binds MFGE8, GAS6, PROS1, ADGRB1, TIMD4/HAVCR2, AGER and STAB1/STAB2.
MFGE8 binds ITGAV.
ITGAV binds ITGB3/ITGB5.
ITGB3/ITGB5 binds PTK2.
PTK2 phosphorylates BCAR1.
BCAR1 binds CRKL/CRK.
CRKL/CRK activates DOCK1 by binding.
DOCK1 activates RAC1/103552260 [RAC1].
RAC1/103552260 [RAC1] activates ABCA1.
GAS6 binds MERTK, AXL and TYRO3.
MERTK indirectly activates MAPK3/MAPK1.
MAPK3/MAPK1 indirectly induces expression of PTGS2 and ATP2A2/ATP2A3/ATP2A1.
PTGS2 indirectly activates Prostaglandin E2.
Prostaglandin E2 activates PTGER2/PTGER4.
PTGER2/PTGER4 indirectly activates CREB1.
CREB1 induces expression of TGFB1.
ATP2A2/ATP2A3/ATP2A1 indirectly inhibits CAMK2A group (CAMK2A, CAMK2G, CAMK2D, CAMK2B).
CAMK2A group phosphorylates MAPK12 group (MAPK12, MAPK11, MAPK13, MAPK14).
MAPK12 group phosphorylates MAPKAPK2.
MAPKAPK2 changes state to ALOX5 (phosphorylation).
AXL binds ELMO1.
ELMO1 binds DOCK1.
TYRO3 binds ELMO1.
PROS1 binds MERTK and TYRO3.
ADGRB1 binds ELMO1.
TIMD4/HAVCR2 activates RAC1/103552260 [RAC1].
AGER binds RAC1/103552260 [RAC1].
STAB1/STAB2 binds GULP1.
GULP1 activates RAC1/103552260 [RAC1].
ATP8A2 group binds CDC50A/CDC50B/103563538 [TMEM30].
ATP8A2 group changes state to Phosphatidylserine.
ATP binds P2RY2/P2RY6/P2RY12.
UTP binds P2RY2/P2RY6/P2RY12.
Sphingosine 1-phosphate binds S1PR1.
S1PR1 activates NFATC2 group (NFATC2, NFATC1, NFATC3, NFATC4, 103563745 [NFATC1]).
NFATC2 group induces expression of HIF1A/ARNT.
HIF1A/ARNT induces expression of EPO.
EPO binds EPOR.
EPOR activates JAK2.
JAK2 phosphorylates MAPK3/MAPK1.
MAPK3/MAPK1 activates CEBPD/CEBPB.
CEBPD/CEBPB induces expression of PPARG.
PPARG binds RXRA.
PPARG induces expression of MERTK, GAS6, MFGE8 and CD36.
CX3CL1 binds CX3CR1.
CX3CR1 indirectly induces expression of MERTK.
THBS1 binds CD36.
CD36 indirectly activates MAP2K1/MAP2K2.
MAP2K1/MAP2K2 phosphorylates MAPK3/MAPK1.
ANO6 group (ANO6, ANO3, ANO4, ANO5, ANO7, ANO9) changes state to Phosphatidylserine.
CALR/103550639 [CALR] binds LRP1 and C1QA/C1QB/C1QC.
C1QA/C1QB/C1QC binds LRP1 and SCARF1.
LRP1 binds GULP1.
SCARF1 binds GULP1.
CD47 binds SIRPA group (SIRPA, 103545342 [SIRPA_B1_G], 103545469 [SIRPA_B1_G], 103566100 [SIRPA_B1_G], 103566101 [SIRPA_B1_G], 103566103 [SIRPA_B1_G], 103567260 [SIRPA_B1_G], 103567261 [SIRPA_B1_G], 103567262 [SIRPA_B1_G]).
SIRPA group activates PTPN6, PTPN11/103558567 [PTPN11], 103558380 [SIGLEC10] and PECAM1.
103558380 [SIGLEC10] activates PTPN6 and PTPN11/103558567 [PTPN11].
PECAM1 activates PTPN6.
PECAM1 binds PECAM1.
ADAM17 group (ADAM17, ADAM10, ADAM9, 103543937 [ADAM17], 103540331 [ADAM9]) inhibits MERTK.
MEGF11/MEGF10 binds C1QA/C1QB/C1QC and GULP1.
RAB5A/RAB5B/RAB5C binds TGFBRAP1 group (TGFBRAP1, VPS8, VPS11, VPS16, VPS18, VPS33A, 103543923 [VPS3]).
S-Adenosyl-L-methionine activates DNMT3A.
DNMT3A indirectly inhibits DUSP8 group (DUSP8, DUSP7, DUSP16, DUSP4, DUSP2, DUSP5, 103546043 [DUSP2S]).
DUSP8 group inhibits MAPK3/MAPK1.
NAD+ activates SIRT1.
SIRT1 activates PBX1.
PBX1 induces expression of IL10.
SLC66A1 changes state to L-Arginine.
VPS11 group (VPS11, VPS16, VPS18, VPS33A, VPS39, VPS41) binds RAB7A/RAB7B.
LIPA activates NR1H3/NR1H2 and PPARD/PPARG.
NR1H3/NR1H2 induces expression of ALOX15, ABCA1 and TGFB1.
PLA2G15 activates PPARD/PPARG.

## Genes
UQCRFS1 (103542603): cytochrome b-c1 complex subunit Rieske [K00411; EC 7.1.1.8]
ALOX15 (103561432): arachidonate 15-lipoxygenase [K00460; EC 1.13.11.33]
ALOX5 (103553660): arachidonate 5-lipoxygenase [K00461; EC 1.13.11.34]
LIPA (103566588): lipase A, lysosomal acid type [K01052; EC 3.1.1.13]
CASP1 (103559838): caspase 1 [K01370; EC 3.4.22.36]
ARG1 (103541375): arginase 1 [K01476; EC 3.5.3.1]
ARG2 (103542235): arginase 2 [K01476; EC 3.5.3.1]
ODC1 (103549298): ornithine decarboxylase 1 [K01581; EC 4.1.1.17]
CASP3 (103549132): caspase 3 [K02187; EC 3.4.22.56]
PANX1 (103563445): pannexin 1 [K03443]
PROS1 (103563050): protein S [K03908]
C1QA (103541873): complement C1q A chain [K03986]
C1QB (103541871): complement C1q B chain [K03987]
C1QC (103541872): complement C1q C chain [K03988]
CX3CR1 (103557668): C-X3-C motif chemokine receptor 1 [K04192]
PTGER2 (103564708): prostaglandin E receptor 2 [K04259]
PTGER4 (103555147): prostaglandin E receptor 4 [K04261]
P2RY2 (103561084): purinergic receptor P2Y2 [K04269]
P2RY6 (103561085): pyrimidinergic receptor P2Y6 [K04272]
S1PR1 (103550053): sphingosine-1-phosphate receptor 1 [K04288]
P2RY12 (103551471): P2Y purinoceptor 12 [K04298]
MAP2K1 (103549630): mitogen-activated protein kinase kinase 1 [K04368; EC 2.7.12.2]
MAP2K2 (103543290): dual specificity mitogen-activated protein kinase kinase 2-like [K04369; EC 2.7.12.2]
MAPK3 (103547261): mitogen-activated protein kinase 3 [K04371; EC 2.7.11.24]
MAPK1 (103562408): mitogen-activated protein kinase 1 [K04371; EC 2.7.11.24]
103552260: ras-related C3 botulinum toxin substrate 1-like [K04392]
RAC1 (103555780): ras-related C3 botulinum toxin substrate 1 isoform X1 [K04392]
CASP7 (103540204): caspase 7 [K04397; EC 3.4.22.60]
CRKL (103543614): CRK like proto-oncogene, adaptor protein [K04438]
CRK (103547531): CRK proto-oncogene, adaptor protein [K04438]
MAPK12 (103559485): mitogen-activated protein kinase 12 [K04441; EC 2.7.11.24]
MAPK11 (103559491): mitogen-activated protein kinase 11 [K04441; EC 2.7.11.24]
MAPK13 (103563198): mitogen-activated protein kinase 13 [K04441; EC 2.7.11.24]
MAPK14 (103565534): mitogen-activated protein kinase 14 [K04441; EC 2.7.11.24]
MAPKAPK2 (103567219): mitogen-activated protein kinase-activated protein kinase 2 [K04443; EC 2.7.11.1]
NFATC1 (103540718): nuclear factor of activated T-cells, cytoplasmic 1 isoform X1 [K04446]
103563745: nuclear factor of activated T-cells [K04446]
JAK2 (103554269): Janus kinase 2 [K04447; EC 2.7.10.2]
DUSP8 (103544324): dual specificity protein phosphatase 8-like [K04459; EC 3.1.3.16, 3.1.3.48]
103546043: dual specificity protein phosphatase 4-like [K04459; EC 3.1.3.16, 3.1.3.48]
DUSP7 (103546486): dual specificity phosphatase 7 [K04459; EC 3.1.3.16, 3.1.3.48]
DUSP16 (103546700): dual specificity phosphatase 16 [K04459; EC 3.1.3.16, 3.1.3.48]
DUSP4 (103548253): dual specificity protein phosphatase 7-like [K04459; EC 3.1.3.16, 3.1.3.48]
DUSP2 (103564064): dual specificity phosphatase 2 [K04459; EC 3.1.3.16, 3.1.3.48]
DUSP5 (103564788): dual specificity phosphatase 5 [K04459; EC 3.1.3.16, 3.1.3.48]
PPARD (103552599): peroxisome proliferator activated receptor delta [K04504]
CAMK2A (103549121): calcium/calmodulin dependent protein kinase II alpha [K04515; EC 2.7.11.17]
CAMK2G (103549465): calcium/calmodulin dependent protein kinase II gamma [K04515; EC 2.7.11.17]
CAMK2D (103549616): calcium/calmodulin dependent protein kinase II delta [K04515; EC 2.7.11.17]
CAMK2B (103554952): calcium/calmodulin dependent protein kinase II beta [K04515; EC 2.7.11.17]
LRP1 (103564686): LDL receptor related protein 1 [K04550]
ADGRB1 (103545375): adhesion G protein-coupled receptor B1 [K04596]
SPHK2 (103540021): sphingosine kinase 2 [K04718; EC 2.7.1.91]
SPHK1 (103541302): sphingosine kinase 1 [K04718; EC 2.7.1.91]
EPOR (103542573): erythropoietin receptor [K05079]
AXL (103562527): AXL receptor tyrosine kinase [K05115; EC 2.7.10.1]
TYRO3 (103562252): TYRO3 protein tyrosine kinase 3 [K05116; EC 2.7.10.1]
MERTK (103551010): c-mer proto-oncogene tyrosine kinase [K05117; EC 2.7.10.1]
EPO (103555655): erythropoietin [K05437]
IL10 (103541620): interleukin 10 [K05443]
GAS6 (103549648): growth arrest-specific protein 6 isoform X1 [K05464]
CX3CL1 (103564970): C-X3-C motif chemokine ligand 1 [K05508]
ABCA1 (103555518): ATP binding cassette subfamily [K05641]
PTPN6 (103547027): protein tyrosine phosphatase, non-receptor type 6 [K05697; EC 3.1.3.48]
PTK2 (103561848): protein tyrosine kinase 2 [K05725; EC 2.7.10.2]
BCAR1 (103553038): BCAR1, Cas family scaffolding protein [K05726]
ATP2A2 (103541478): ATPase sarcoplasmic/endoplasmic reticulum Ca2+ transporting 2 [K05853; EC 7.2.2.10]
ATP2A3 (103558311): ATPase sarcoplasmic/endoplasmic reticulum Ca2+ transporting 3 [K05853; EC 7.2.2.10]
ATP2A1 (103562734): ATPase sarcoplasmic/endoplasmic reticulum Ca2+ transporting 1 [K05853; EC 7.2.2.10]
CREB1 (103548908): cAMP responsive element binding protein 1 [K05870]
103543937: disintegrin and metalloproteinase domain-containing protein 17-like [K06059; EC 3.4.24.86]
ADAM17 (103560849): ADAM metallopeptidase domain 17 [K06059; EC 3.4.24.86]
PLA2G15 (103549713): phospholipase A2 group XV [K06129; EC 3.1.1.5]
CD36 (103562348): CD36 molecule [K06259]
CD47 (103553512): CD47 molecule [K06266]
PECAM1 (103549749): platelet and endothelial cell adhesion molecule 1 [K06471]
ITGAV (103557856): integrin subunit alpha V [K06487]
ITGB3 (103560746): integrin subunit beta 3 [K06493]
BSG (103546189): basigin (Ok blood group) [K06535]
SIRPA (103544090): tyrosine-protein phosphatase non-receptor type substrate 1 [K06551]
103545342: tyrosine-protein phosphatase non-receptor type substrate 1-like [K06551]
103545469: signal-regulatory protein beta-1-like isoform X1 [K06551]
103566100: signal-regulatory protein beta-1-like isoform X2 [K06551]
103566101: LOW QUALITY PROTEIN: signal-regulatory protein beta-1-like [K06551]
103566103: tyrosine-protein phosphatase non-receptor type substrate 1-like [K06551]
103567260: signal-regulatory protein beta-1-like isoform X1 [K06551]
103567261: signal-regulatory protein beta-1-like [K06551]
103567262: LOW QUALITY PROTEIN: signal-regulatory protein beta-1-like [K06551]
ITGB5 (103547475): integrin subunit beta 5 [K06588]
ADAM10 (103552041): disintegrin and metalloproteinase domain-containing protein 10 isoform X1 [K06704; EC 3.4.24.81]
103558380: sialic acid binding Ig-like lectin 10 [K06749]
103540331: disintegrin and metalloproteinase domain-containing protein 9 [K06834; EC 3.4.24.-]
ADAM9 (103563344): disintegrin and metalloproteinase domain-containing protein 9 [K06834; EC 3.4.24.-]
PTPN11 (103557133): protein tyrosine phosphatase, non-receptor type 11 [K07293; EC 3.1.3.48]
103558567: tyrosine-protein phosphatase non-receptor type 11-like [K07293; EC 3.1.3.48]
SLC2A1 (103563236): solute carrier family 2 member 1 [K07299]
RAB14 (103555548): RAB14, member RAS oncogene family [K07881]
RAB5A (103559349): RAB5A, member RAS oncogene family [K07887]
RAB5B (103560194): RAB5B, member RAS oncogene family [K07888]
RAB5C (103550370): RAB5C, member RAS oncogene family [K07889]
RAB7A (103540291): ras-related protein Rab-7a [K07897; EC 3.6.5.2]
RAB7B (103553830): RAB7B, member RAS oncogene family [K07898]
RAB17 (103540437): RAB17, member RAS oncogene family [K07909]
CALR (103542640): calreticulin [K08057]
103550639: calreticulin-like [K08057]
103543039: monocarboxylate transporter 1-like [K08179]
SLC16A1 (103567434): monocarboxylate transporter 1 [K08179]
HIF1A (103562790): hypoxia inducible factor 1 alpha subunit [K08268]
GPR132 (103541060): G protein-coupled receptor 132 [K08426]
RXRA (103542697): retinoid X receptor alpha [K08524]
PPARG (103554547): peroxisome proliferator activated receptor gamma [K08530]
NR1H2 (103542157): liver X receptor beta [K08535]
NR1H3 (103566773): nuclear receptor subfamily 1 group H member 3 [K08536]
CPT1A (103551279): carnitine palmitoyltransferase 1A [K08765; EC 2.3.1.21]
ARNT (103547639): aryl hydrocarbon receptor nuclear translocator [K09097]
PBX1 (103547337): PBX homeobox 1 [K09355]
CEBPD (103556067): CCAAT/enhancer binding protein delta [K10048]
CEBPB (139078268): CCAAT/enhancer binding protein (C/EBP), beta [K10048]
CH25H (103566587): cholesterol 25-hydroxylase [K10223; EC 1.14.99.38]
SIRT1 (103562180): sirtuin 1 [K11411; EC 2.3.1.286]
PTGS2 (103547078): prostaglandin-endoperoxide synthase 2 [K11987; EC 1.14.99.1]
ELMO1 (103561467): engulfment and cell motility protein 1 isoform X3 [K12366]
SGK1 (103556350): serine/threonine-protein kinase Sgk1-like [K13302; EC 2.7.11.1]
TGFB1 (103562543): transforming growth factor beta 1 [K13375]
DOCK1 (103554805): dedicator of cytokinesis protein 1 isoform X1 [K13708]
ATP8A2 (103559055): phospholipid-transporting ATPase [K14802; EC 7.6.2.1]
ATP8A1 (103562093): phospholipid-transporting ATPase [K14802; EC 7.6.2.1]
PLA2G6 (103565810): phospholipase A2 group VI [K16343; EC 3.1.1.4]
THBS1 (103556716): thrombospondin 1 [K16857]
MFGE8 (103554393): milk fat globule-EGF factor 8 protein [K17253]
NFATC2 (103554877): nuclear factor of activated T-cells 2 [K17332]
NFATC3 (103549708): nuclear factor of activated T-cells 3 [K17333]
NFATC4 (103561060): nuclear factor of activated T-cells 4 [K17334]
DNMT3A (103547819): DNA methyltransferase 3 alpha [K17398; EC 2.1.1.37]
STAB2 (103554982): stabilin-2 [K19013]
STAB1 (103546499): stabilin-1 [K19020]
ANO5 (103563459): anoctamin-5 [K19480]
ANO3 (103552624): anoctamin-3 [K19498]
ANO4 (103548552): anoctamin-4 [K19499]
ANO6 (103560959): anoctamin-6 [K19500]
ANO7 (103555586): anoctamin-7 [K19501]
ANO9 (103561346): anoctamin-9 [K19503]
CPT1B (103564749): carnitine palmitoyltransferase 1B [K19523; EC 2.3.1.21]
CPT1C (103544662): carnitine palmitoyltransferase 1C [K19524; EC 2.3.1.21]
AGER (103566647): advanced glycosylation end-product specific receptor [K19722]
TGFBRAP1 (103540822): transforming growth factor beta receptor associated protein 1 [K20177]
103543923: transforming growth factor-beta receptor-associated protein 1 [K20177]
VPS8 (103558771): VPS8, CORVET complex subunit [K20178]
VPS11 (103546652): VPS11, CORVET/HOPS core subunit [K20179]
VPS16 (103555820): VPS16, CORVET/HOPS core subunit [K20180]
VPS18 (103564730): VPS18, CORVET/HOPS core subunit [K20181]
VPS33A (103541188): VPS33A, CORVET/HOPS core subunit [K20182]
VPS39 (103549944): VPS39, HOPS complex subunit [K20183]
VPS41 (103563898): VPS41, HOPS complex subunit [K20184]
HAVCR2 (103547615): hepatitis A virus cellular receptor 2 isoform X1 [K20414]
GULP1 (103556070): GULP, engulfment adaptor PTB domain containing 1 [K23285]
SLC66A1 (103540084): PQ loop repeat containing 2 [K23678]
MEGF11 (103552571): multiple EGF like domains 11 [K24068]
MEGF10 (103557375): multiple EGF like domains 10 [K24068]
SCARF1 (103562604): scavenger receptor class F member 1 [K24318]
XKR4 (103552509): XK-related protein 4/6/7 [K26811]
XKR7 (103554284): XK-related protein 4/6/7 [K26811]
XKR6 (103554787): XK-related protein 4/6/7 [K26811]
XKR9 (103550201): XK-related protein 9 [K26814]
ATP11A (103540572): phospholipid-transporting ATPase [K26934; EC 7.6.2.1]
ATP11B (103555128): phospholipid-transporting ATPase [K26934; EC 7.6.2.1]
ATP11C (103565722): phospholipid-transporting ATPase [K26934; EC 7.6.2.1]
CDC50A (103552396): cell cycle control protein 50 [K26935]
CDC50B (103557200): cell cycle control protein 50 [K26935]
103563538: cell cycle control protein 50 [K26935]
TIMD4 (103547587): T-cell immunoglobulin and mucin domain-containing protein 4 [K26936]
